L-lysine degradation via saccharopine pathway in Falsochrobactrum ovis

Class: Amino-acid degradation. Proteins placed by automatic annotation (unreviewed entries).

Sub-pathway: glutaryl-CoA from L-lysine
Step 6 of 6: dihydrolipoyllysine-residue succinyltransferase (EC 2.3.1.61). Genes: C7374_10190 (A0A364JYF4)
  N(6)-[(R)-dihydrolipoyl]-L-lysyl-[protein] + succinyl-CoA = N(6)-[(R)-S(8)-succinyldihydrolipoyl]-L-lysyl-[protein] + CoA [RHEA:15213]
